Organism: Eucalyptus grandis
Source: MapMan bin assignment (PLAZA 5.0)

Genes assigned to this bin (1):
- LOC104419891 (splicing factor 3B subunit 1)

MapMan bin: RNA processing > pre-mRNA splicing > U2-type-intron-specific major spliceosome > U2 small nuclear ribonucleoprotein particle (snRNP) > splicing factor 3B complex > component SF3B1
Identifier: 16.2.1.2.4.1
Parent bin: RNA processing > pre-mRNA splicing > U2-type-intron-specific major spliceosome > U2 small nuclear ribonucleoprotein particle (snRNP) > splicing factor 3B complex
